EMBL GEMs Simonsiella muelleri ATCC 29453: Alanine and Aspartate Metabolism
Organism: Simonsiella muelleri ATCC 29453
6 reactions and 5 genes.
The model file names no subsystems; reactions are grouped by the subsystem or pathway that their identifiers have in BiGG, VMH, KEGG or MetaCyc, so a group may be only a fragment of its pathway.

reaction | equation | compartment | EC | gene rule | PMID
Alanine racemase | L-Alanine ⇌ D-Alanine | cytosol | 5.1.1.1 | WP_002641830.1 | -
L-alanine transaminase | 2-Oxoglutarate + L-Alanine ⇌ L-Glutamate + Pyruvate | cytosol | 2.6.1.2 | WP_002641230.1 | -
Aspartate transaminase | 2-Oxoglutarate + L-Aspartate ⇌ L-Glutamate + Oxaloacetate | cytosol | 2.6.1.1 | WP_002641873.1 | -
Aspartate semialdehyde dehydrogenase  irreversible | 4-Phospho-L-aspartate + H+ + Nicotinamide adenine dinucleotide phosphate - reduced → L-Aspartate 4-semialdehyde + Nicotinamide adenine dinucleotide phosphate + Phosphate | cytosol | 1.2.1.11 | WP_002642845.1 | -
L-asparaginase | L-Asparagine + H2O → L-Aspartate + Ammonium | cytosol | 3.5.1.38 | WP_002642582.1 | -
L-asparaginase | L-Asparagine + H2O → L-Aspartate + Ammonium | periplasm | 3.5.1.38 | WP_002642582.1 | -